# Starch and sucrose metabolism - Komagataeibacter sucrofermentans
KEGG pathway ksu00500
Organism: Komagataeibacter sucrofermentans (Prokaryotes > Bacteria > Alphaproteobacteria > Komagataeibacter)
Projected from a reference pathway through KEGG orthologs, so not all of it need apply to this organism.
Class: Metabolism > Carbohydrate metabolism

[Trehalose biosynthesis, D-glucose-1P => trehalose (module M00565, partly present)]
1) D-Glucose 1-phosphate => ADP-glucose. Reaction R00948. No gene is listed for this step.
2) ADP-glucose => Amylose. ADP-glucose + Amylose <=> ADP + Amylose (R02421, EC 2.4.1.21). Catalysed by starch synthase: glgA (ACM0P6_01615).
3) Amylose <=> Starch (R02110, EC 2.4.1.18). Catalysed by 1,4-alpha-glucan branching enzyme: glgB (ACM0P6_01620).
4) Starch => Maltodextrin. Starch + n H2O <=> (n+1) Maltodextrin (R11261, EC 3.2.1.68). Catalysed by isoamylase: glgX (ACM0P6_01625).
5) Maltodextrin <=> 1-alpha-D-[(1->4)-alpha-D-Glucosyl](n-1)-alpha-D-glucopyranoside (R01824, EC 5.4.99.15). Catalysed by (1->4)-alpha-D-glucan 1-alpha-D-glucosylmutase: treY (ACM0P6_01640).
6) 1-alpha-D-[(1->4)-alpha-D-Glucosyl](n-1)-alpha-D-glucopyranoside => alpha,alpha-Trehalose. 1-alpha-D-[(1->4)-alpha-D-Glucosyl](n-1)-alpha-D-glucopyranoside + H2O <=> alpha,alpha-Trehalose + Maltodextrin (R11256, EC 3.2.1.141). Catalysed by maltooligosyltrehalose trehalohydrolase: treZ (ACM0P6_01630).

[Further reactions]
- D-Glucose 1-phosphate => UDP-glucose. UTP + D-Glucose 1-phosphate <=> Diphosphate + UDP-glucose (R00289, EC 2.7.7.9). Catalysed by UTP--glucose-1-phosphate uridylyltransferase: galU (ACM0P6_03285).
- Starch => D-Glucose 1-phosphate. Starch + Orthophosphate <=> Amylose + D-Glucose 1-phosphate (R02111, EC 2.4.1.1). Catalysed by 4-alpha-glucanotransferase: malQ (ACM0P6_01635).
- D-Glucose 1-phosphate <=> D-Glucose 6-phosphate (R08639, EC 5.4.2.2). Catalysed by phosphoglucomutase: pgm (ACM0P6_03090).
- D-Glucose => D-Glucose 6-phosphate. ATP + D-Glucose <=> ADP + D-Glucose 6-phosphate (R00299, EC 2.7.1.2). Catalysed by glucokinase: glk (ACM0P6_13515).
- alpha,alpha-Trehalose => D-Glucose. alpha,alpha-Trehalose + H2O <=> 2 D-Glucose (R00010, EC 3.2.1.28). Catalysed by alpha,alpha-trehalase: treF (ACM0P6_09955).
- D-Glucose 6-phosphate <=> D-Fructose 6-phosphate (R00771, EC 5.3.1.9). Catalysed by transaldolase / glucose-6-phosphate isomerase: ACM0P6_10895.
- UDP-glucose + D-Glucose 6-phosphate => alpha,alpha'-Trehalose 6-phosphate. UDP-glucose + alpha-D-Glucose 6-phosphate <=> UDP + alpha,alpha'-Trehalose 6-phosphate (R02737, EC 2.4.1.15). Catalysed by trehalose 6-phosphate synthase: ACM0P6_11265, ACM0P6_13430.
- alpha,alpha'-Trehalose 6-phosphate => alpha,alpha-Trehalose. alpha,alpha'-Trehalose 6-phosphate + H2O <=> alpha,alpha-Trehalose + Orthophosphate (R02778, EC 3.1.3.12). Catalysed by trehalose 6-phosphate phosphatase: otsB (ACM0P6_11260).
- Cellobiose => D-Glucose. Cellobiose + H2O <=> 2 D-Glucose (R00306, EC 3.2.1.21). Catalysed by beta-glucosidase: ACM0P6_11655, ACM0P6_12360.
- Cellulose => Cellodextrin. Cellulose + H2O <=> Cellulose + Cellodextrin (R11307, EC 3.2.1.4). Catalysed by endoglucanase: ACM0P6_13810.
- Cellodextrin => Cellobiose + D-Glucose. Cellodextrin + (n-2) H2O <=> (n-2) D-Glucose + Cellobiose (R02887, EC 3.2.1.21). Catalysed by beta-glucosidase: ACM0P6_11655, ACM0P6_12360.
- Cellodextrin <=> Cellobiose (R11308, EC 3.2.1.4). Catalysed by endoglucanase: ACM0P6_13810.
- Maltose => D-Glucose + Amylose. Amylose + n D-Glucose <=> n Maltose (R05196, EC 2.4.1.25). Catalysed by 4-alpha-glucanotransferase: malQ.
- Dextrin => D-Glucose. Dextrin + H2O <=> D-Glucose + Dextrin (R01791, EC 3.2.1.10). Catalysed by oligo-1,6-glucosidase: ACM0P6_15365.
- Sucrose => D-Glucose + D-Fructose. Sucrose + H2O <=> D-Fructose + D-Glucose (R00801, EC 3.2.1.10). Catalysed by oligo-1,6-glucosidase: ACM0P6_15365.
- D-Fructose => D-Fructose 6-phosphate. ATP + D-Fructose <=> ADP + D-Fructose 6-phosphate (R00760, EC 2.7.1.4). Catalysed by fructokinase: ACM0P6_03765.
- Isomaltose => D-Glucose. Isomaltose + H2O <=> alpha-D-Glucose + D-Glucose (R01718, EC 3.2.1.10). Catalysed by oligo-1,6-glucosidase: ACM0P6_15365.
- Sucrose => Levan + D-Glucose. D-Glucose + Levan <=> Sucrose + Levan (R05140, EC 2.4.1.10). Catalysed by levansucrase: ACM0P6_08935.
- UDP-glucose => Cellulose. UDP-glucose + Cellulose <=> UDP + Cellulose (R02889, EC 2.4.1.12). Catalysed by cellulose synthase (UDP-forming): bcsA (ACM0P6_05095), bcsA (ACM0P6_11495), bcsA (ACM0P6_12340).
- beta-D-Glucoside => D-Glucose. beta-D-Glucoside + H2O <=> D-Glucose + ROH (R03527, EC 3.2.1.21). Catalysed by beta-glucosidase: ACM0P6_11655, ACM0P6_12360.
